L-histidine biosynthesis in Oxalobacter formigenes OXCC13

Class: Amino-acid biosynthesis. Proteins placed by automatic annotation (unreviewed entries).

Sub-pathway: L-histidine from 5-phospho-alpha-D-ribose 1-diphosphate
Step 1 of 9: ATP phosphoribosyltransferase (EC 2.4.2.17). Genes: hisG (OFBG_01893, C3XCD9)
  1-(5-phospho-beta-D-ribosyl)-ATP + diphosphate = 5-phospho-alpha-D-ribose 1-diphosphate + ATP [RHEA:18473]
Step 2 of 9: phosphoribosyl-ATP diphosphatase (EC 3.6.1.31). Genes: hisE (OFBG_01885, C3XCD1)
  1-(5-phospho-beta-D-ribosyl)-ATP + H2O = 1-(5-phospho-beta-D-ribosyl)-5'-AMP + diphosphate + H(+) [RHEA:22828]
Step 3 of 9: phosphoribosyl-AMP cyclohydrolase (EC 3.5.4.19); phosphoribosyl-ATP diphosphatase (EC 3.6.1.31). Genes: hisI (OFBG_01886, C3XCD2)
  1-(5-phospho-beta-D-ribosyl)-5'-AMP + H2O = 1-(5-phospho-beta-D-ribosyl)-5-[(5-phospho-beta-D-ribosylamino)methylideneamino]imidazole-4-carboxamide [RHEA:20049]
  1-(5-phospho-beta-D-ribosyl)-ATP + H2O = 1-(5-phospho-beta-D-ribosyl)-5'-AMP + diphosphate + H(+) [RHEA:22828]
Step 4 of 9: 1-(5-phosphoribosyl)-5-[(5-phosphoribosylamino)methylideneamino]imidazole-4-carboxamide isomerase (EC 5.3.1.16). Genes: hisA (OFBG_01888, C3XCD4)
  1-(5-phospho-beta-D-ribosyl)-5-[(5-phospho-beta-D-ribosylamino)methylideneamino]imidazole-4-carboxamide = 5-[(5-phospho-1-deoxy-D-ribulos-1-ylimino)methylamino]-1-(5-phospho-beta-D-ribosyl)imidazole-4-carboxamide [RHEA:15469]
Step 5 of 9: imidazole glycerol-phosphate synthase (EC 4.3.2.10). Genes: wbuZ (OFBG_01887, C3XCD3)
  5-[(5-phospho-1-deoxy-D-ribulos-1-ylimino)methylamino]-1-(5-phospho-beta-D-ribosyl)imidazole-4-carboxamide + L-glutamine = D-erythro-1-(imidazol-4-yl)glycerol 3-phosphate + 5-amino-1-(5-phospho-beta-D-ribosyl)imidazole-4-carboxamide + L-glutamate + H(+) [RHEA:24793]
Step 5 of 9: imidazole glycerol-phosphate synthase (EC 4.3.2.10); glutaminase (EC 3.5.1.2). Genes: hisH (OFBG_01889, C3XCD5)
  5-[(5-phospho-1-deoxy-D-ribulos-1-ylimino)methylamino]-1-(5-phospho-beta-D-ribosyl)imidazole-4-carboxamide + L-glutamine = D-erythro-1-(imidazol-4-yl)glycerol 3-phosphate + 5-amino-1-(5-phospho-beta-D-ribosyl)imidazole-4-carboxamide + L-glutamate + H(+) [RHEA:24793]
  L-glutamine + H2O = L-glutamate + NH4(+) [RHEA:15889]
Step 6 of 9: imidazoleglycerol-phosphate dehydratase (EC 4.2.1.19). Genes: hisB (OFBG_01890, C3XCD6)
  D-erythro-1-(imidazol-4-yl)glycerol 3-phosphate = 3-(imidazol-4-yl)-2-oxopropyl phosphate + H2O [RHEA:11040]
Step 7 of 9: histidinol-phosphate transaminase (EC 2.6.1.9). Genes: hisC (OFBG_01891, C3XCD7), hisC (OFBG_00078, C3XD41)
  L-histidinol phosphate + 2-oxoglutarate = 3-(imidazol-4-yl)-2-oxopropyl phosphate + L-glutamate [RHEA:23744]
Step 9 of 9: histidinol dehydrogenase (EC 1.1.1.23). Genes: hisD (OFBG_01892, C3XCD8)
  L-histidinol + 2 NAD(+) + H2O = L-histidine + 2 NADH + 3 H(+) [RHEA:20641]

Not placed at a step:
Other members. Genes: hisZ (OFBG_00199, C3X7J5)
